Pathway: Cutin, suberine and wax biosynthesis - Acinetobacter ursingii
KEGG pathway aug00073
Organism: Acinetobacter ursingii (Prokaryotes > Bacteria > other Gammaproteobacteria > Acinetobacter)
Projected from a reference pathway through KEGG orthologs, so not all of it need apply to this organism.
Only part of this genome's gene assignments is listed here.
Class: Metabolism > Lipid metabolism

## Reactions
- Long-chain acyl-CoA => Long-chain aldehyde. Long-chain aldehyde + CoA + NADP+ <=> Long-chain acyl-CoA + NADPH + H+ (R02620, EC 1.2.1.-). Catalysed by fatty acyl-CoA reductase: URS_1325.
- Long-chain acyl-CoA + Primary alcohol => Wax ester. Long-chain acyl-CoA + Long-chain alcohol <=> CoA + Wax ester (R13459, EC 2.3.1.75). Catalysed by wax synthase / diacylglycerol O-acyltransferase: URS_0427.
